Vitamin B12 metabolism in Enterococcus gallinarum ERR2221329
Subsystem of AGORA2 Enterococcus gallinarum ERR2221329, a genome-scale metabolic model of Enterococcus gallinarum ERR2221329, version 2.01. It holds 6 reactions.

1. Cobinamide adenyltransferase (CBIAT), EC 2.5.1.17
   ATP + Cobinamide + H+ ⇌ Adenosyl cobinamide + triphosphate(5-)  (cytosol)
   MetaNetX MNXR81868

2. Adenosyl cobinamide kinase (ADOCBIK), EC 2.7.1.156
   Adenosyl cobinamide + ATP → Adenosyl cobinamide phosphate + ADP + H+  (cytosol)
   MetaNetX MNXR81559

3. Adenosyl cobinamide phosphate guanyltransferase (ACBIPGT), EC 2.7.1.156
   Adenosyl cobinamide phosphate + GTP + H+ → Adenosine-GDP-cobinamide + Diphosphate  (cytosol)
   MetaNetX MNXR356

4. Adenosylcobalamin 5-phosphate synthase (ADOCBLS), EC 3.1.3.73
   Adenosine-GDP-cobinamide + N1-(alpha-D-ribosyl)-5,6-dimethylbenzimidazole → Adenosylcobalamin + GMP + H+  (cytosol)
   MetaNetX MNXR81563

5. Oxygen Independent coproporphyrinogen-III oxidase (CPPPGO2), EC 1.3.99.22
   2 S-Adenosyl-L-methionine + Coproporphyrinogen III → 2 CO2 + 2 5-Deoxyadenosine + 2 L-methionine + Protoporphyrinogen IX  (cytosol)
   MetaNetX MNXR1273

6. alpha-ribazole 5-phosphate phosphatase (RZ5PP), EC 3.1.3.-
   N1-(5-Phospho-alpha-D-ribosyl)-5,6-dimethylbenzimidazole + H2O → phosphate + N1-(alpha-D-ribosyl)-5,6-dimethylbenzimidazole  (cytosol)
   MetaNetX MNXR4671